EMBL GEMs Bacillus drentensis FJAT 10044: Inorganic Ion Transport and Metabolism
Organism: Bacillus drentensis FJAT 10044
29 reactions and 13 genes.
The model file names no subsystems; reactions are grouped by the subsystem or pathway that their identifiers have in BiGG, VMH, KEGG or MetaCyc, so a group may be only a fragment of its pathway.

reaction | equation | compartment | EC | gene rule | PMID
Chloride transport out via proton antiport (2:1) (periplasm) | H+ [cytosol] + 2 Chloride [periplasm] => 2 Chloride [cytosol] + H+ [periplasm] | several | - | - | -
Cuprous Oxidase (Cu+1) | 4 Cu+ + 4 H+ + O2 => 4 Cu2+ + 2 H2O | periplasm | 1.16.3 | A6753_RS00675 | -
Copper transport in via permease (no H+) | Cu2+ [periplasm] => Cu2+ [cytosol] | several | - | A6753_RS13745 | -
Copper (Cu+2) ABC transporter (periplasm) | ATP [cytosol] + Cu2+ [cytosol] + H2O [cytosol] => ADP [cytosol] + H+ [cytosol] + Phosphate [cytosol] + Cu2+ [periplasm] | several | 3.6.3.4 | A6753_RS23855 | -
Enterochelin Esterase | Enterochelin + 3 H2O => 3 2,3-dihydroxybenzoylserine + 3 H+ | cytosol | 3.1.1 | - | -
Iron (II) transport via ABC system (periplasm) | ATP [cytosol] + H2O [cytosol] + Fe2+ [periplasm] => ADP [cytosol] + Fe2+ [cytosol] + H+ [cytosol] + Phosphate [cytosol] | several | - | A6753_RS12235 | -
Iron (II) transport in via proton symport (periplasm) | Fe2+ [periplasm] + H+ [periplasm] => Fe2+ [cytosol] + H+ [cytosol] | several | - | A6753_RS11790 | -
Iron (+2) transport in via permease (no H+) | Fe2+ [periplasm] => Fe2+ [cytosol] | several | - | A6753_RS13745 | -
Ferroxidase | 4 Fe2+ + 4 H+ + O2 => 4 Fe3+ + 2 H2O | periplasm | 1.16.3.1 | A6753_RS00675 | -
Mercury (Hg+2) ABC transporter (periplasm) | ATP [cytosol] + H2O [cytosol] + Hg2+ [cytosol] => ADP [cytosol] + H+ [cytosol] + Phosphate [cytosol] + Hg2+ [periplasm] | several | - | A6753_RS23855 | -
Potassium transport out via proton antiport (periplasm) | Potassium [cytosol] + H+ [periplasm] => H+ [cytosol] + Potassium [periplasm] | several | - | A6753_RS11425 | -
Magnesium (Mg+2) ABC transporter (ubtake, periplasm) | ATP [cytosol] + H2O [cytosol] + Magnesium [periplasm] => ADP [cytosol] + H+ [cytosol] + Magnesium [cytosol] + Phosphate [cytosol] | several | 3.6.3.2 | A6753_RS22600 | -
Manganese transport in via permease (no H+) | Mn2+ [periplasm] => Mn2+ [cytosol] | several | - | A6753_RS13745 | -
Molybdate transport via ABC system (periplasm) | ATP [cytosol] + H2O [cytosol] + Molybdate [periplasm] => ADP [cytosol] + H+ [cytosol] + Molybdate [cytosol] + Phosphate [cytosol] | several | 3.6.3.29 | A6753_RS05670 and cysT and cysW and A6753_RS05685 | -
Nitrious oxide transport (diffusion) | Nitrous oxide [periplasm] <=> Nitrous oxide [cytosol] | several | - | none (spontaneous) | -
Sodium transport out via proton antiport (cytoplasm to periplasm) | Sodium [cytosol] + H+ [periplasm] => H+ [cytosol] + Sodium [periplasm] | several | - | A6753_RS11425 | -
Ammonia reversible transport (periplasm) | Ammonium [periplasm] <=> Ammonium [cytosol] | several | - | none (spontaneous) | -
Nickle (Ni+2) ABC transporter (periplasm) | ATP [cytosol] + H2O [cytosol] + Nickel [cytosol] => ADP [cytosol] + H+ [cytosol] + Phosphate [cytosol] + Nickel [periplasm] | several | 3.6.3.24 | A6753_RS23855 | -
Nitrate transport in via nitrite antiport (periplasm) | Nitrite [cytosol] + Nitrate [periplasm] => Nitrate [cytosol] + Nitrite [periplasm] | several | - | A6753_RS18250 | -
NO transport (diffusion) | Nitric oxide [periplasm] <=> Nitric oxide [cytosol] | several | - | none (spontaneous) | -
O2 transport via diffusion (periplasm) | O2 [periplasm] <=> O2 [cytosol] | several | - | none (spontaneous) | -
Sulfate transport via ABC system (periplasm) | ATP [cytosol] + H2O [cytosol] + Sulfate [periplasm] => ADP [cytosol] + H+ [cytosol] + Phosphate [cytosol] + Sulfate [cytosol] | several | 3.6.3.25 | (A6753_RS05670 and cysT and cysW and A6753_RS05685) or (A6753_RS05670 and cysT and cysW and A6753_RS08850) | -
Thiosulfate transport via ABC system (periplasm) | ATP [cytosol] + H2O [cytosol] + Thiosulfate [periplasm] => ADP [cytosol] + H+ [cytosol] + Phosphate [cytosol] + Thiosulfate [cytosol] | several | 3.6.3.25 | (A6753_RS05670 and cysT and cysW and A6753_RS05685) or (A6753_RS05670 and cysT and cysW and A6753_RS08850) | -
Cadmium (Cd+2) ABC transporter (periplasm) | ATP [cytosol] + Cadmium [cytosol] + H2O [cytosol] => ADP [cytosol] + H+ [cytosol] + Phosphate [cytosol] + Cadmium [periplasm] | several | 3.6.3.46 | A6753_RS23855 | -
Cadmium (+2) transport in via permease (no H+) | Cadmium [periplasm] => Cadmium [cytosol] | several | - | A6753_RS13745 | -
Cobalt (Co+2) ABC transporter (periplasm) | ATP [cytosol] + Co2+ [cytosol] + H2O [cytosol] => ADP [cytosol] + H+ [cytosol] + Phosphate [cytosol] + Co2+ [periplasm] | several | - | A6753_RS23855 | -
Cobalt transport in via permease (no H+) | Co2+ [periplasm] => Co2+ [cytosol] | several | - | A6753_RS13745 | -
Zinc (Zn+2) ABC transporter, efflux (periplasm) | ATP [cytosol] + H2O [cytosol] + Zinc [cytosol] => ADP [cytosol] + H+ [cytosol] + Phosphate [cytosol] + Zinc [periplasm] | several | 3.6.3.5 | A6753_RS23855 | -
Zinc transport in via permease (no H+) | Zinc [periplasm] => Zinc [cytosol] | several | - | A6753_RS13745 | -

Genes: A6753_RS23855, A6753_RS13745, A6753_RS00675, A6753_RS12235, A6753_RS11790, A6753_RS11425, A6753_RS22600, A6753_RS05670, cysT, cysW, A6753_RS05685, A6753_RS18250, A6753_RS08850